Pathway: Riboflavin metabolism - Dyadobacter fermentans
KEGG pathway dfe00740
Organism: Dyadobacter fermentans (Prokaryotes > Bacteria > Bacteroidota > Dyadobacter)
Projected from a reference pathway through KEGG orthologs, so not all of it need apply to this organism.
Class: Metabolism > Metabolism of cofactors and vitamins

Riboflavin biosynthesis, plants and bacteria, GTP => riboflavin/FMN/FAD (module M00125, complete in this genome)
1. GTP => 2,5-Diamino-6-(5-phospho-D-ribosylamino)pyrimidin-4(3H)-one. GTP + 4 H2O <=> Formate + 2,5-Diamino-6-(5-phospho-D-ribosylamino)pyrimidin-4(3H)-one + 2 Orthophosphate (R00425, EC 3.5.4.25). Catalysed by 3,4-dihydroxy 2-butanone 4-phosphate synthase / GTP cyclohydrolase II: Dfer_4002.
2. 2,5-Diamino-6-(5-phospho-D-ribosylamino)pyrimidin-4(3H)-one => 5-Amino-6-(5'-phosphoribosylamino)uracil. 2,5-Diamino-6-(5-phospho-D-ribosylamino)pyrimidin-4(3H)-one + H2O <=> 5-Amino-6-(5'-phosphoribosylamino)uracil + Ammonia (R03459, EC 3.5.4.26). Catalysed by diaminohydroxyphosphoribosylaminopyrimidine deaminase / 5-amino-6-(5-phosphoribosylamino)uracil reductase: Dfer_4320.
3. 5-Amino-6-(5'-phosphoribosylamino)uracil => 5-Amino-6-(5'-phospho-D-ribitylamino)uracil. 5-Amino-6-(5'-phospho-D-ribitylamino)uracil + NADP+ <=> 5-Amino-6-(5'-phosphoribosylamino)uracil + NADPH + H+ (R03458, EC 1.1.1.193). Catalysed by diaminohydroxyphosphoribosylaminopyrimidine deaminase / 5-amino-6-(5-phosphoribosylamino)uracil reductase: Dfer_4320.
4. 5-Amino-6-(5'-phospho-D-ribitylamino)uracil => 5-Amino-6-(1-D-ribitylamino)uracil. 5-Amino-6-(5'-phospho-D-ribitylamino)uracil + H2O <=> 5-Amino-6-(1-D-ribitylamino)uracil + Orthophosphate (R07280, EC 3.1.3.104). Catalysed by FMN hydrolase / 5-amino-6-(5-phospho-D-ribitylamino)uracil phosphatase: Dfer_2549.
5. New starting compound: D-Ribulose 5-phosphate => L-3,4-Dihydroxybutan-2-one 4-phosphate. D-Ribulose 5-phosphate <=> L-3,4-Dihydroxybutan-2-one 4-phosphate + Formate (R07281, EC 4.1.99.12). Catalysed by 3,4-dihydroxy 2-butanone 4-phosphate synthase / GTP cyclohydrolase II: Dfer_4002.
6. 5-Amino-6-(1-D-ribitylamino)uracil + L-3,4-Dihydroxybutan-2-one 4-phosphate => 6,7-Dimethyl-8-(D-ribityl)lumazine. 5-Amino-6-(1-D-ribitylamino)uracil + L-3,4-Dihydroxybutan-2-one 4-phosphate <=> 6,7-Dimethyl-8-(D-ribityl)lumazine + 2 H2O + Orthophosphate (R04457, EC 2.5.1.78). Catalysed by 6,7-dimethyl-8-ribityllumazine synthase: Dfer_3816.
7. 6,7-Dimethyl-8-(D-ribityl)lumazine => Riboflavin. 2 6,7-Dimethyl-8-(D-ribityl)lumazine <=> Riboflavin + 5-Amino-6-(1-D-ribitylamino)uracil (R00066, EC 2.5.1.9). Catalysed by riboflavin synthase: Dfer_2926.
8. Riboflavin => FMN. ATP + Riboflavin <=> ADP + FMN (R00549, EC 2.7.1.26). Catalysed by riboflavin kinase / FMN adenylyltransferase: Dfer_1247.
9. FMN => FAD. ATP + FMN <=> Diphosphate + FAD (R00161, EC 2.7.7.2). Catalysed by riboflavin kinase / FMN adenylyltransferase: Dfer_1247.

Further reactions
- FMN => Riboflavin. FMN + H2O <=> Riboflavin + Orthophosphate (R00548, EC 3.1.3.102). Catalysed by FMN hydrolase / 5-amino-6-(5-phospho-D-ribitylamino)uracil phosphatase: Dfer_2549.
- Prenol => Dimethylallyl phosphate. Prenol + ATP <=> Dimethylallyl phosphate + ADP (R12897, EC 2.7.1.-). Catalysed by hydroxyethylthiazole kinase: Dfer_4826.

Modules complete in this genome
- Riboflavin biosynthesis, plants and bacteria, GTP => riboflavin/FMN/FAD (M00125)
